A KEGG organism pathway
Organism: Microvirga sp. 17 mud 1-3 (Prokaryotes > Bacteria > Alphaproteobacteria > Microvirga)
Derived from the reference map by orthology, which does not show that the pathway is active here.

Interactions and regulation (reference wiring, genes placed by orthology):
  C4E04_03860 [ampC] inhibits beta-Lactam antibiotics.
  beta-Lactam antibiotics inhibits C4E04_06735 [mrcA]/C4E04_09075 [mrcA]/C4E04_20610 [mrcA], C4E04_06540 [ftsI] and the complex of C4E04_15930 [acrB]/C4E04_17070 [acrB]/C4E04_18515 [acrB] + C4E04_15935 [acrA]/C4E04_17065 [acrA]/C4E04_18520 [acrA] + C4E04_11625 [tolC].
  beta-Lactam antibiotics indirectly activates C4E04_19365 [ampG] and C4E04_07620 [oppA] group (C4E04_07620 [oppA], C4E04_07615 [oppB], C4E04_07610 [oppC], C4E04_07605 [oppF]).
  C4E04_07620 [oppA] group indirectly activates C4E04_12385 [nagZ].
  C4E04_19365 [ampG] indirectly activates C4E04_12385 [nagZ].

Genes:
  C4E04_19365: AmpG family muropeptide MFS transporter [K08218]
  C4E04_12385: beta-N-acetylhexosaminidase [K01207; EC 3.2.1.52]
  C4E04_03860: class C beta-lactamase [K01467; EC 3.5.2.6]
  C4E04_07620: ABC transporter substrate-binding protein [K15580]
  C4E04_07615: ABC transporter [K15581]
  C4E04_07610: peptide ABC transporter permease [K15582]
  C4E04_07605: microcin ABC transporter ATP-binding protein [K10823]
  C4E04_15935: efflux transporter periplasmic adaptor subunit [K03585]
  C4E04_17065: efflux RND transporter periplasmic adaptor subunit [K03585]
  C4E04_18520: efflux transporter periplasmic adaptor subunit [K03585]
  C4E04_15930: hydrophobe/amphiphile efflux-1 family RND transporter [K18138]
  C4E04_17070: multidrug transporter AcrB [K18138]
  C4E04_18515: multidrug efflux protein [K18138]
  C4E04_11625: channel protein TolC [K12340]
  C4E04_06735: penicillin-binding protein [K05366; EC 2.4.99.28, 3.4.16.4]
  C4E04_09075: penicillin-binding protein [K05366; EC 2.4.99.28, 3.4.16.4]
  C4E04_20610: penicillin-binding protein [K05366; EC 2.4.99.28, 3.4.16.4]
  C4E04_06540: penicillin-binding protein [K03587; EC 3.4.16.4]

The pathway described above: beta-Lactam resistance - Microvirga sp. 17 mud 1-3
KEGG pathway miv01501
Class: Human Diseases > Drug resistance: antimicrobial
